Organism: Rattus norvegicus (translated from human by orthology)
Evidence: text mining, prediction, high-throughput screens or automatic expansion of pathway diagrams; not curated as such by hand

Text-mined or predicted regulation:
1. Transcription factors without a cited paper, each regulates transcription of [this gene product]: A0A8I5ZMQ8, Egr1, Foxa1, Gata3, Hnf4a, Mitf, Tfap2c [PAZAR, DoRothEA confidence D]; A6JMJ5, Hoxb7, Lyl1 [ReMap, DoRothEA confidence D]; Gata2, Tal1 [HOCOMOCO, PAZAR, DoRothEA confidence C]

Target: Baalc
Identifier: Q920K5
Protein name: Brain and acute leukemia cytoplasmic protein